Lipoprotein biosynthesis (N-acyl transfer) in Hyphomonas oceanitis SCH89

Class: Protein modification. Proteins placed by automatic annotation (unreviewed entries).

Member: apolipoprotein N-acyltransferase (EC 2.3.1.269). Genes: lnt (HOC_14443, A0A059G538)
  N-terminal S-1,2-diacyl-sn-glyceryl-L-cysteinyl-[lipoprotein] + a glycerophospholipid = N-acyl-S-1,2-diacyl-sn-glyceryl-L-cysteinyl-[lipoprotein] + a 2-acyl-sn-glycero-3-phospholipid + H(+) [RHEA:48228]
